HEXA: predicted functional interactions
Reactome functional interaction network. Organism: Homo sapiens.

HEXA has a predicted functional interaction (classifier score) with ACAT2 (0.91), HK1 (0.91).